N-acetylneuraminate degradation in Paraoerskovia marina

Class: Amino-sugar metabolism. Proteins placed by automatic annotation (unreviewed entries).

Sub-pathway: D-fructose 6-phosphate from N-acetylneuraminate
Step 3 of 5: N-acylglucosamine-6-phosphate 2-epimerase (EC 5.1.3.9). Genes: nanE (SAMN04489860_0131, A0A1H1M4D4)
  an N-acyl-D-glucosamine 6-phosphate = an N-acyl-D-mannosamine 6-phosphate [RHEA:23932]
Step 5 of 5: glucosamine-6-phosphate deaminase (EC 3.5.99.6). Genes: nagB (SAMN04489860_2176, A0A1H1UEG0)
  alpha-D-glucosamine 6-phosphate + H2O = beta-D-fructose 6-phosphate + NH4(+) [RHEA:12172]
